Pyridoxine 5'-phosphate biosynthesis in Azotobacter chroococcum NCIMB 8003

Class: Cofactor biosynthesis. Proteins placed by automatic annotation (unreviewed entries).

Sub-pathway: pyridoxine 5'-phosphate from D-erythrose 4-phosphate
Step 2 of 5: 4-phosphoerythronate dehydrogenase (EC 1.1.1.290). Genes: pdxB (Achr_17990, A0A0C4WNY5)
  4-phospho-D-erythronate + NAD(+) = (R)-3-hydroxy-2-oxo-4-phosphooxybutanoate + NADH + H(+) [RHEA:18829]
Step 3 of 5: phosphoserine transaminase (EC 2.6.1.52). Genes: serC (Achr_26970, A0A0C4WIK5)
  O-phospho-L-serine + 2-oxoglutarate = 3-phosphooxypyruvate + L-glutamate [RHEA:14329]
  4-(phosphooxy)-L-threonine + 2-oxoglutarate = (R)-3-hydroxy-2-oxo-4-phosphooxybutanoate + L-glutamate [RHEA:16573]
Step 4 of 5: 4-hydroxythreonine-4-phosphate dehydrogenase (EC 1.1.1.262). Genes: pdxA (Achr_4830, A0A0C4WGC9)
  4-(phosphooxy)-L-threonine + NAD(+) = 3-amino-2-oxopropyl phosphate + CO2 + NADH [RHEA:32275]
Step 5 of 5: pyridoxine 5'-phosphate synthase (EC 2.6.99.2). Genes: pdxJ (Achr_28920, A0A0C4WUU5)
  3-amino-2-oxopropyl phosphate + 1-deoxy-D-xylulose 5-phosphate = pyridoxine 5'-phosphate + phosphate + 2 H2O + H(+) [RHEA:15265]
